One subsystem of EMBL GEMs Tropicibacter naphthalenivorans DSM 19561, a genome-scale metabolic model of Tropicibacter naphthalenivorans DSM 19561: 8 reactions and 9 genes.
The model file names no subsystems; reactions are grouped by the subsystem or pathway that their identifiers have in BiGG, VMH, KEGG or MetaCyc, so a group may be only a fragment of its pathway.

1. Allantoinase, EC 3.5.2.5
   Allantoin + H2O -> Allantoate + H+  (cytosol)
   Genes: WP_058249489.1

2. Cyanate aminohydrolase, EC 4.2.1.104
   Cyanate + 3 H+ + Bicarbonate -> 2 CO2 + Ammonium  (cytosol)
   Genes: WP_058248132.1

3. L-glutamate ferredoxin oxidoreductase, EC 1.4.7.1
   2-Oxoglutarate + L-Glutamine + 2 H+ + 2 Reduced ferredoxin -> 2 L-Glutamate + 2 Oxidized ferredoxin  (cytosol)
   Genes: WP_058247505.1

4. GLYCL 2, EC 2.1.2.10
   CO2 + 5,10-Methylenetetrahydrofolate + NADH + Ammonium -> Glycine + NAD+ + 5,6,7,8-Tetrahydrofolate  (cytosol)
   Genes: WP_058246827.1 or WP_058247799.1 or WP_058249181.1

5. Carboxylic acid dissociation
   CO2 + H2O <-> Carbonic acid  (cytosol)
   Genes: WP_058245661.1

6. Ferredoxin-nitrate reductase, EC 1.7.7.2
   2 H+ + Nitrate + 2 Reduced ferredoxin -> H2O + Nitrite + 2 Oxidized ferredoxin  (cytosol)
   Genes: WP_058246072.1

7. Nitrate reductase (Menaquinol-8) (periplasm), EC 1.7.99.4
   Menaquinol 8 [cytosol] + Nitrate [periplasm] -> Menaquinone 8 [cytosol] + H2O [periplasm] + Nitrite [periplasm]

8. Ureidoglycolate hydrolase, EC 3.5.3.19
   2 H+ + H2O + (-)-Ureidoglycolate -> CO2 + Glyoxylate + 2 Ammonium  (cytosol)
   Genes: WP_058249487.1

Subsystem: Nitrogen metabolism